# Vesicle trafficking > anterograde trafficking > vesicle tethering > TRAPP-I tethering complex > component TRAPPC2/TRS20

Organism: Zea mays
Source: MapMan bin assignment (MapMan store resource 537)

Genes assigned to this bin (2):
- LOC100280522 (trafficking protein particle complex protein 2)
- LOC100280564 (uncharacterized LOC100280564)

Identifier: 22.1.3.1.2
Parent bin: Vesicle trafficking > anterograde trafficking > vesicle tethering > TRAPP-I tethering complex
